L-histidine biosynthesis in Gymnopus androsaceus JB14

Class: Amino-acid biosynthesis. Proteins placed by automatic annotation (unreviewed entries).

Sub-pathway: L-histidine from 5-phospho-alpha-D-ribose 1-diphosphate
Step 1 of 9: ATP phosphoribosyltransferase (EC 2.4.2.17). Genes: BT96DRAFT_1017728 (A0A6A4HX95)
  1-(5-phospho-beta-D-ribosyl)-ATP + diphosphate = 5-phospho-alpha-D-ribose 1-diphosphate + ATP [RHEA:18473]
Step 3 of 9: phosphoribosyl-AMP cyclohydrolase (EC 3.5.4.19); phosphoribosyl-ATP diphosphatase (EC 3.6.1.31); histidinol dehydrogenase (EC 1.1.1.23). Genes: BT96DRAFT_847577 (A0A6A4IRN5)
  1-(5-phospho-beta-D-ribosyl)-5'-AMP + H2O = 1-(5-phospho-beta-D-ribosyl)-5-[(5-phospho-beta-D-ribosylamino)methylideneamino]imidazole-4-carboxamide [RHEA:20049]
  1-(5-phospho-beta-D-ribosyl)-ATP + H2O = 1-(5-phospho-beta-D-ribosyl)-5'-AMP + diphosphate + H(+) [RHEA:22828]
  L-histidinol + 2 NAD(+) + H2O = L-histidine + 2 NADH + 3 H(+) [RHEA:20641]
Step 4 of 9: 1-(5-phosphoribosyl)-5-[(5-phosphoribosylamino)methylideneamino]imidazole-4-carboxamide isomerase (EC 5.3.1.16). Genes: BT96DRAFT_953087 (A0A6A4IIS2)
  1-(5-phospho-beta-D-ribosyl)-5-[(5-phospho-beta-D-ribosylamino)methylideneamino]imidazole-4-carboxamide = 5-[(5-phospho-1-deoxy-D-ribulos-1-ylimino)methylamino]-1-(5-phospho-beta-D-ribosyl)imidazole-4-carboxamide [RHEA:15469]
Step 5 of 9: imidazole glycerol-phosphate synthase (EC 4.3.2.10); glutaminase (EC 3.5.1.2). Genes: BT96DRAFT_24265 (A0A6A4IC76)
  5-[(5-phospho-1-deoxy-D-ribulos-1-ylimino)methylamino]-1-(5-phospho-beta-D-ribosyl)imidazole-4-carboxamide + L-glutamine = D-erythro-1-(imidazol-4-yl)glycerol 3-phosphate + 5-amino-1-(5-phospho-beta-D-ribosyl)imidazole-4-carboxamide + L-glutamate + H(+) [RHEA:24793]
  L-glutamine + H2O = L-glutamate + NH4(+) [RHEA:15889]
Step 8 of 9: histidinol-phosphatase (EC 3.1.3.15). Genes: BT96DRAFT_854063 (A0A6A4I3X1)
  L-histidinol phosphate + H2O = L-histidinol + phosphate [RHEA:14465]
